Citric Acid Cycle in Atopostipes suicloacalis DSM 15692
Subsystem of EMBL GEMs Atopostipes suicloacalis DSM 15692, a genome-scale metabolic model of Atopostipes suicloacalis DSM 15692. It holds 3 reactions and 1 gene.
The model file names no subsystems; reactions are grouped by the subsystem or pathway that their identifiers have in BiGG, VMH, KEGG or MetaCyc, so a group may be only a fragment of its pathway.

1. Citrate lyase, EC 4.1.3.6
   Citrate → Acetate + Oxaloacetate  (cytosol)

2. Malate dehydrogenase, EC 1.1.1.37
   L-Malate + NAD+ ⇌ H+ + NADH + Oxaloacetate  (cytosol)
   Genes: WP_073298394.1

3. 2 oxoglutarate decarboxylase, EC 4.1.1.71
   2-Oxoglutarate + H+ → CO2 + Succinic semialdehyde  (cytosol)